Geraniol degradation in Haemophilus parainfluenzae HK2019
Subsystem of AGORA2 Haemophilus parainfluenzae HK2019, a genome-scale metabolic model of Haemophilus parainfluenzae HK2019, version 2.01. It holds 3 reactions and 8 genes.
Reactions are grouped by the subsystem they have in other AGORA2 strains.

reaction | equation | compartment | EC | gene rule | PMID
GDPDPL: geranyl-diphosphate diphosphate-lyase [(3R)-linalool-forming] | Geranyl diphosphate + H2O <-> (3R)-Linalool + Diphosphate | cytoplasm | - | HMPREF1119_RS06070 or WP_005698227.1 | -
GRNLOR: geranial:NAD+ oxidoreductase | H2O + NAD+ + trans-Citral <-> Geranic acid + 2 H+ + NADH | cytoplasm | - | HMPREF1119_RS07650 or HMPREF1119_RS08885 or WP_005699012.1 or WP_005699320.1 | -
HMPGCOAAL: 3-hydroxy-3-(4-methylpent-3-en-1-yl)glutaryl-CoA acetate-lyase | 3-Hydroxy-3-(4-methylpent-3-en-1-yl)glutaryl-CoA <-> 7-Methyl-3-oxo-6-octenoyl-CoA + Acetate | cytoplasm | - | WP_005698390.1 or HMPREF1119_RS01535 | -